Organism: Rattus norvegicus (translated from human by orthology)

Regulation collected from pathway and interaction resources:
- Raf1 acts on [this gene product] [HPRD, PhosphoPoint, SPIKE; PMID 12620389, 17145710]
- E2f4 induces transcription of [this gene product] [ENCODE-proximal, HTRI, HTRIdb, ReMap, DoRothEA confidence B; PMID 11799066, 17531812]
- Foxp3 regulates transcription of [this gene product] [HTRIdb; PMID 20554955]
- Binding partners, no direction known: A6HBT4 [HINT, IntAct, Lit-BM-17; PMID 17199038, 28059702, 28377371, 33961781, 26186194]; C5h1orf94 [HuRI, IntAct; PMID 25416956, 32296183]; Fam161b [HuRI, IntAct; PMID 32296183]; Mis18a [BioGRID, HINT, HuRI, IntAct, Lit-BM-17; PMID 26921242, 17199038, 25036634, 26942680, 28377371, 33961781, 21516116, 25416956, 31515488, 32296183, 26186194]; Nup62 [HuRI, IntAct; PMID 25416956, 32296183]; [this gene product] [HINT, HuRI, IntAct; PMID 17199038, 26942680, 32296183]; Tfip11 [HuRI, IntAct; PMID 25416956, 32296183]; Tpm3 [HINT, HuRI, IntAct; PMID 25910212, 25416956, 31515488, 32296183]

Target: Oip5
Identifier: A0A0G2K615